One subsystem of phaeogem Ectocarpus subulatus, a genome-scale metabolic model of Ectocarpus subulatus: 4 reactions and 15 genes.

1. Carbon-dioxide:L-glutamine amido-ligase (ADP-forming,
   2 ATP + L-glutamine + hydrogencarbonate + H2O => L-glutamate + carbamoyl phosphate + 2 ADP + phosphate + 2 H+  (cytosol)
   Genes: (EsuBft5829_2 and EsuBft70_21) or (EsuBft276_10 and EsuBft276_8 and EsuBft276_9) or (EsuBft213_14) or (EsuBft820_6) or (EsuBft276_10 and EsuBft276_9) or (EsuBft70_21) or (EsuBft276_9) or (EsuBft276_6) or (EsuBft276_8) or (EsuBft5829_2) or (EsuBft276_7) or (EsuBft70_22)

2. Carbamoyl-phosphate:L-ornithine carbamoyltransferase
   L-ornithine + carbamoyl phosphate <=> H+ + L-citrulline + phosphate  (cytosol)
   Genes: EsuBft2563_3 and EsuBft1173_2

3. L-Citrulline:L-aspartate ligase (AMP-forming)
   L-aspartate + L-citrulline + ATP => H+ + L-arginino-succinate + diphosphate + AMP  (cytosol)
   Genes: (EsuBft648_2) or (EsuBft648_3)

4. N-(L-Argininosuccinate) arginie-lyase
   L-arginino-succinate <=> L-arginine + fumarate  (cytosol)
   Genes: EsuBft160_13

Genes: EsuBft160_13, EsuBft648_2, EsuBft648_3, EsuBft5829_2, EsuBft70_21, EsuBft276_10, EsuBft276_8, EsuBft276_9, EsuBft213_14, EsuBft820_6, EsuBft276_6, EsuBft276_7, EsuBft70_22, EsuBft2563_3, EsuBft1173_2

Subsystem: L-arginine biosynthesis I (via L-ornithine)